# Efferocytosis - Ectothiorhodospira haloalkaliphila
KEGG pathway hhc04148
Organism: Ectothiorhodospira haloalkaliphila (Prokaryotes > Bacteria > other Gammaproteobacteria > Ectothiorhodospira)
Projected from a reference pathway through KEGG orthologs, so not all of it need apply to this organism.
Only part of this genome's gene assignments is listed here.
Class: Cellular Processes > Transport and catabolism

[Genes]
M911_02600: iron-sulfur protein [K00411; EC 7.1.1.8]
M911_12440: ubiquinol-cytochrome C reductase, iron-sulfur subunit [K00411; EC 7.1.1.8]
